Carbohydrate metabolism > plastidial glycolysis > fructose-1,6-bisphosphate aldolase
Oryza alta, MapMan bin assignment (PLAZA 5.0)

Identifier: 3.12.2
Parent bin: Carbohydrate metabolism > plastidial glycolysis

Genes assigned to this bin (6):
- GWHGAZTO010652
- GWHGAZTO013870
- GWHGAZTO041505
- GWHGAZTO053028
- GWHGAZTO062827
- GWHGAZTO065780
